Pyrimidine catabolism in Rummeliibacillus stabekisii PP9
Subsystem of EMBL GEMs Rummeliibacillus stabekisii PP9, a genome-scale metabolic model of Rummeliibacillus stabekisii PP9. It holds 3 reactions and 2 genes.
The model file names no subsystems; reactions are grouped by the subsystem or pathway that their identifiers have in BiGG, VMH, KEGG or MetaCyc, so a group may be only a fragment of its pathway.

1. Dihydropyrimidinase (5,6-dihydrouracil) (DHPM1), EC 3.5.2.2
   5,6-dihydrouracil + H2O -> H+ + N-Carbamoyl-beta-alanine  (cytosol)
   Genes: WP_066784235.1

2. B-ureidopropionase (UPPN), EC 3.5.1.6
   2 H+ + H2O + N-Carbamoyl-beta-alanine -> Beta-Alanine + CO2 + Ammonium  (cytosol)
   Genes: WP_066784124.1

3. Dihydrouracil dehydrogenase (NADP) (DURAD), EC 1.3.1.2
   5,6-dihydrouracil + NADP+ <-> H+ + NADPH + Uracil  (cytosol)